# Chloroalkane and chloroalkene degradation - Dehalobacter restrictus
KEGG pathway drs00625
Organism: Dehalobacter restrictus (Prokaryotes > Bacteria > Clostridia > Dehalobacter)
Genes are placed on KEGG's reference pathway by orthology. The organism may not use every step.
Class: Metabolism > Xenobiotics biodegradation and metabolism

Reactions
* Chloroacetaldehyde => Chloroacetic acid. Chloroacetaldehyde + NAD+ + H2O <=> Chloroacetic acid + NADH + H+ (R05286, EC 1.2.1.3). Catalysed by aldehyde dehydrogenase (NAD+): DEHRE_03895.
* trans-3-Chloro-2-propene-1-ol => trans-3-Chloroallyl aldehyde. trans-3-Chloro-2-propene-1-ol + NAD+ <=> trans-3-Chloroallyl aldehyde + NADH + H+ (R05233, EC 1.1.1.1). Catalysed by alcohol dehydrogenase: DEHRE_04700.
* trans-3-Chloroallyl aldehyde => trans-3-Chloroacrylic acid. trans-3-Chloroallyl aldehyde + H2O <=> trans-3-Chloroacrylic acid + 2 H+ (R05237, EC 1.2.1.3). Catalysed by aldehyde dehydrogenase (NAD+): DEHRE_03895.
* cis-3-Chloro-2-propene-1-ol => cis-3-Chloroallyl aldehyde. cis-3-Chloro-2-propene-1-ol + NAD+ <=> cis-3-Chloroallyl aldehyde + NADH + H+ (R05234, EC 1.1.1.1). Catalysed by alcohol dehydrogenase: DEHRE_04700.
* cis-3-Chloroallyl aldehyde => cis-3-Chloroacrylic acid. cis-3-Chloroallyl aldehyde + H2O <=> cis-3-Chloroacrylic acid + 2 H+ (R05238, EC 1.2.1.3). Catalysed by aldehyde dehydrogenase (NAD+): DEHRE_03895.
* Tetrachloroethene => Trichloroethene. Tetrachloroethene + 2 H+ <=> Trichloroethene + Hydrochloric acid (R05499, EC 1.21.99.5). Catalysed by tetrachloroethene reductive dehalogenase: DEHRE_04020, DEHRE_04130, DEHRE_04150, DEHRE_10315, DEHRE_10395, DEHRE_10460, DEHRE_12145.
* Trichloroethene => trans-1,2-Dichloroethene. Trichloroethene + 2 H+ <=> trans-1,2-Dichloroethene + Hydrochloric acid (R05500, EC 1.21.99.5). Catalysed by tetrachloroethene reductive dehalogenase: DEHRE_04020, DEHRE_04130, DEHRE_04150, DEHRE_10315, DEHRE_10395, DEHRE_10460, DEHRE_12145.
* Trichloroethene => cis-1,2-Dichloroethene. Trichloroethene + 2 H+ <=> cis-1,2-Dichloroethene + Hydrochloric acid (R05501, EC 1.21.99.5). Catalysed by tetrachloroethene reductive dehalogenase: DEHRE_04020, DEHRE_04130, DEHRE_04150, DEHRE_10315, DEHRE_10395, DEHRE_10460, DEHRE_12145.
